D-ribose degradation in Helianthus annuus

Class: Carbohydrate metabolism. Proteins placed by automatic annotation (unreviewed entries).

Sub-pathway: D-ribose 5-phosphate from beta-D-ribopyranose
Step 2 of 2: ribokinase (EC 2.7.1.15). Genes: HannXRQ_Chr15g0495341 (A0A251SCF8)
  D-ribose + ATP = D-ribose 5-phosphate + ADP + H(+) [RHEA:13697]
